Organism: Paraoerskovia sediminicola NBRC 108565, genome GCF_030296575.1 (Actinomycetota); 3 of 3 orthologous groups of one pathway present.

- LipA, Lipoate synthase (COG0320; EC 2.8.1.8): QUE47_RS12565 (WP_286217568.1, 335 aa)
- LipB, Lipoate-protein ligase B (COG0321; EC 2.3.1.181): QUE47_RS12575 (WP_286217570.1, 228 aa)
- LplA, Lipoate-protein ligase A (COG0095; EC 6.3.1.20): QUE47_RS11400 (WP_286217383.1, 349 aa)

Pathway or system: Lipoate biosynthesis.
